Glutathione metabolism in Xanthomonas campestris pv. vesicatoria (strain 85-10)
Subsystem of Path2Models BMID000000140358, a genome-scale metabolic model of Xanthomonas campestris pv. vesicatoria (strain 85-10). It holds 22 reactions and 46 genes.
The model assigns no subsystems; reactions are grouped by the KEGG pathway of their KEGG reaction, so a group may be only a fragment of its pathway. Arrows are two-way because the pipeline did not curate directions.

reaction | equation | compartment | EC | gene rule | PMID
MNXR2793_i: 6-phospho-D-gluconate:NADP+ 2-oxidoreductase (decarboxylating) | CO(2) + D-ribulose 5-phosphate(2-) + NADPH <-> 6-phosphonatooxy-D-gluconate + NADP(+) | intracellular | 1.1.1.-, 1.1.1.44 | XCV0741 or MetaCyc_GJF8_756_MONOMER | -
MNXR4191_i: 6-phospho-D-gluconate:NADP+ 2-oxidoreductase | H(+) + 6-phospho-2-dehydro-D-gluconate(3-) + NADPH <-> 6-phosphonatooxy-D-gluconate + NADP(+) | intracellular | 1.1.1.43 | MetaCyc_GJF8_2969_MONOMER | -
MNXR2456_i: D-glucose-6-phosphate:NADP+ 1-oxidoreductase | H(+) + 6-O-phosphono-D-glucono-1,5-lactone + NADPH <-> NADP(+) + beta-D-glucose 6-phosphate(2-) | intracellular | 1.1.1.49 | XCV2237 or XCV4168 or MetaCyc_GJF8_2300_MONOMER or MetaCyc_GJF8_4280_MONOMER | -
MNXR31729_i: Isocitrate:NADP+ oxidoreductase (decarboxylating) | CO(2) + 2-oxoglutarate + NADPH <-> NADP(+) + isocitrate(3-) | intracellular | 1.1.1.42 | XCV3960 or XCV1076 | -
MNXR2826_i: glutathione:NADP+ oxidoreductase | H(+) + glutathione disulfide(2-) + NADPH <-> NADP(+) + 2 glutathione | intracellular | 1.6.4.2, 1.8.1.7 | XCV2903 or MetaCyc_GJF8_2996_MONOMER | -
MNXR2828_i: glutathione:hydrogen-peroxide oxidoreductase | hydrogen peroxide + 2 glutathione <-> glutathione disulfide(2-) + 2 H2O | intracellular | 1.11.1.9 | XCV1514 or XCV1592 or XCV4457 or MetaCyc_GJF8_1555_MONOMER or MetaCyc_GJF8_1634_MONOMER or MetaCyc_GJF8_4576_MONOMER | -
MNXR7381_i: glutathione:protein-disulfide oxidoreductase | [protein]-disulfide + 2 glutathione <-> [protein]-dithiol + glutathione disulfide(2-) | intracellular | 1.8.4.2 | MetaCyc_GJF8_1046_MONOMER | -
MNXR59453_i: glutathione:lipid-hydroperoxide oxidoreductase | lipid + glutathione disulfide(2-) + 2 H2O <-> alkyl hydroperoxide + 2 glutathione | intracellular | 1.11.1.12 | MetaCyc_GJF8_1555_MONOMER | -
MNXR2832_i: gamma-L-glutamyl-L-cysteine:glycine ligase (ADP-forming) | H(+) + glutathione + ADP + phosphate <-> glycine + ATP + L-gamma-glutamyl-L-cysteinate(1-) | intracellular | 6.3.2.3 | XCV3234 or MetaCyc_GJF8_3327_MONOMER | -
MNXR32879_i: L-glutamate:L-cysteine gamma-ligase (ADP-forming) | H(+) + L-gamma-glutamyl-L-cysteinate(1-) + ADP + phosphate <-> ATP + L-cysteine zwitterion + L-glutamate | intracellular | 6.3.2.2 | XCV0782 or MetaCyc_GJF8_797_MONOMER | -
MNXR718_i: L-cysteinylglycine dipeptidase | H2O + L-cysteinylglycine <-> glycine + L-cysteine zwitterion | intracellular | 3.4.11.1, 3.4.11.2, 3.4.11.23, 3.4.13.-, 3.4.13.18, 3.4.13.3 | XCV1179 or XCV3681 or XCV4080 or MetaCyc_GJF8_3784_MONOMER | -
MNXR15854_i: R04951 | H2O + R-S-Cysteinylglycine <-> S-alkyl-L-cysteine + glycine | intracellular | 3.4.11.1, 3.4.11.2, 3.4.11.23, 3.4.13.- | XCV1179 or XCV3681 or XCV4080 | -
MNXR48635_i: (5-Glutamyl)-peptide:amino-acid 5-glutamyltransferase | H2O + R-S-Glutathione <-> H(+) + R-S-Cysteinylglycine + L-glutamate | intracellular | 2.3.2.2 | XCV0314 or XCV2706 or XCV3578 | -
MNXR31648_i: glutathione gamma-glutamylaminopeptidase | H2O + glutathione <-> L-cysteinylglycine + L-glutamate | intracellular | 2.3.2.2, 3.4.11.4, 3.4.19.13 | XCV0314 or XCV2706 or XCV3578 | -
MNXR54737_i: glutathione:L-amino-acid 5-glutamyltransferase | H(+) + an L-amino acid + glutathione <-> 5-L-glutamyl amino acid + L-cysteinylglycine | intracellular | 2.3.2.2 | XCV0314 or XCV2706 or XCV3578 or MetaCyc_GJF8_319_MONOMER or MetaCyc_GJF8_2787_MONOMER or MetaCyc_GJF8_3681_MONOMER | -
MNXR54280_i: (5-L-Glutamyl)-L-amino-acid 5-glutamyltransferase (cyclizing) | H(+) + an L-amino acid + 5-oxo-L-prolinate <-> 5-L-glutamyl amino acid | intracellular | 2.3.2.4 | - | -
MNXR33124_i: 5-oxo-L-proline amidohydrolase (ATP-hydrolysing) | 2 H2O + ATP + 5-oxo-L-prolinate <-> H(+) + ADP + L-glutamate + phosphate | intracellular | 3.5.2.9 | - | -
MNXR51629_i: RX:glutathione R-transferase | hexyl group + R-S-Glutathione <-> glutathione + RX | intracellular | 2.5.1.18 | XCV0931 or XCV1035 or XCV1348 or XCV1518 or XCV1532 or XCV2591 or XCV2637 or XCV3327 or XCV3944 or XCV4137 or XCV4464 | -
MNXR2823_i: gamma-L-glutamyl-L-cysteinyl-glycine:spermidine ligase (ADP-forming) | H(+) + glutathionylspermidinium(2+) + ADP + phosphate <-> spermidine(3+) + ATP + glutathione | intracellular | 6.3.1.8, 6.3.1.9 | MetaCyc_GJF8_3245_MONOMER | -
MNXR4892_i: S-adenosylmethioninamine:putrescine 3-aminopropyltransferase | H(+) + spermidine(3+) + 5'-S-methyl-5'-thioadenosine <-> putrescine + S-adenosylmethioninaminium | intracellular | 2.5.1.16 | XCV4039 or MetaCyc_GJF8_4149_MONOMER | -
MNXR4895_i: S-adenosylmethioninamine:spermidine 3-aminopropyltransferase | H(+) + 5'-S-methyl-5'-thioadenosine + spermine(4+) <-> spermidine(3+) + S-adenosylmethioninaminium | intracellular | 2.5.1.16, 2.5.1.22 | XCV4039 | -
MNXR60752_i: S-adenosylmethioninamine:cadaverine 3-aminopropyltransferase | H(+) + 5'-S-methyl-5'-thioadenosine + aminopropylcadaverine <-> S-adenosylmethioninaminium + cadaverine | intracellular | 2.5.1.16 | XCV4039 | -

Genes: XCV0741, MetaCyc_GJF8_756_MONOMER, XCV2237, XCV4168, MetaCyc_GJF8_2300_MONOMER, MetaCyc_GJF8_4280_MONOMER, XCV4039, MetaCyc_GJF8_4149_MONOMER, XCV1179, XCV3681, XCV4080, XCV0314, XCV2706, XCV3578, XCV1514, XCV1592, XCV4457, MetaCyc_GJF8_1555_MONOMER, MetaCyc_GJF8_1634_MONOMER, MetaCyc_GJF8_4576_MONOMER, XCV3960, XCV1076, XCV3234, MetaCyc_GJF8_3327_MONOMER, XCV0782, MetaCyc_GJF8_797_MONOMER, MetaCyc_GJF8_3784_MONOMER, MetaCyc_GJF8_319_MONOMER, MetaCyc_GJF8_2787_MONOMER, MetaCyc_GJF8_3681_MONOMER, XCV0931, XCV1035, XCV1348, XCV1518, XCV1532, XCV2591, XCV2637, XCV3327, XCV3944, XCV4137, XCV4464, XCV2903, MetaCyc_GJF8_2996_MONOMER, MetaCyc_GJF8_1046_MONOMER, MetaCyc_GJF8_2969_MONOMER, MetaCyc_GJF8_3245_MONOMER